One subsystem of AGORA2 Fructobacillus tropaeoli F214 1, a genome-scale metabolic model of Fructobacillus tropaeoli F214 1, version 2.01: 17 reactions and 14 genes.

reaction | equation | compartment | EC | gene rule | PMID
Acetyl Coenzyme A Synthetase | Acetate + ATP + CoA → Acetyl-CoA + AMP + Diphosphate | cytosol | 6.2.1.1 | - | -
alcohol dehydrogenase (ethanol) | Ethanol + NAD+ ⇌ Acetaldehyde + H+ + NADH | cytosol | 1.1.1.1, 1.1.1.71 | AOQ32_RS07500 or AOQ32_RS00435 | -
Thiamin diphosphate carboxylase | Acetaldehyde + Thiamine diphosphate ⇌ Hydroxy ethyl Thiamin diphosphate | cytosol | - | AOQ32_RS06595 | -
Enolase | D-Glycerate 2-phosphate ⇌ H2O + Phosphoenolpyruvate | cytosol | 4.2.1.11 | AOQ32_RS04060 | -
Pyruvate Kinase | ADP + H+ + Phosphoenolpyruvate → ATP + Pyruvate | cytosol | 2.7.1.40 | AOQ32_RS02035 | -
L-Lactate Dehydrogenase | L-lactate + NAD+ ⇌ H+ + NADH + Pyruvate | cytosol | 1.1.1.27 | AOQ32_RS04720 | -
Hexokinase (D-Glucose:ATP) | ATP + D-glucose → ADP + D-Glucose 6-phosphate + H+ | cytosol | 2.7.1.1, 2.7.1.2 | AOQ32_RS03020 | -
alpha-D-Glucose 6-phosphate ketol-isomerase | D-Glucose 6-phosphate ⇌ beta-D-glucose 6-phosphate | cytosol | 5.3.1.9 | AOQ32_RS07245 | -
beta-D-Glucose 6-phosphate ketol-isomerase | beta-D-glucose 6-phosphate ⇌ D-Fructose 6-phosphate | cytosol | 5.3.1.9 | AOQ32_RS07245 | -
Phosphofructokinase | ATP + D-Fructose 6-phosphate → ADP + D-Fructose 1,6-bisphosphate + H+ | cytosol | 2.7.1.11 | - | -
Glucose-6-Phosphate Isomerase | D-Glucose 6-phosphate ⇌ D-Fructose 6-phosphate | cytosol | 5.3.1.9 | AOQ32_RS07245 | -
Phosphoglucomutase | D-Glucose 1-phosphate ⇌ D-Glucose 6-phosphate | cytosol | 5.4.2.2, 5.4.2.5, 5.4.2.8 | AOQ32_RS01640 | -
ATPD-glucose 6-phosphotransferase | ATP + beta D-glucose → ADP + beta-D-glucose 6-phosphate + H+ | cytosol | 2.7.1.1 | AOQ32_RS03020 | -
Phosphoglycerate Mutase | D-Glycerate 2-phosphate ⇌ 3-Phospho-D-glycerate | cytosol | 5.4.2.1, 5.4.2.11, 5.4.2.12 | AOQ32_RS06080 or AOQ32_RS01970 | -
Phosphoglycerate Kinase | 3-Phospho-D-glycerate + ATP ⇌ 3-Phospho-D-glyceroyl phosphate + ADP | cytosol | 2.7.2.3 | AOQ32_RS06050 | -
Glyceraldehyde-3-Phosphate Dehydrogenase | Glyceraldehyde 3-phosphate + NAD+ + phosphate ⇌ 3-Phospho-D-glyceroyl phosphate + H+ + NADH | cytosol | 1.2.1.12, 1.2.1.59 | AOQ32_RS04565 | -
Triose-Phosphate Isomerase | Dihydroxyacetone phosphate ⇌ Glyceraldehyde 3-phosphate | cytosol | 5.3.1.1 | AOQ32_RS04065 | -

Genes: AOQ32_RS07500, AOQ32_RS00435, AOQ32_RS04060, AOQ32_RS07245, AOQ32_RS04565, AOQ32_RS03020, AOQ32_RS04720, AOQ32_RS06050, AOQ32_RS06080, AOQ32_RS01970, AOQ32_RS01640, AOQ32_RS02035, AOQ32_RS06595, AOQ32_RS04065

Subsystem: Glycolysis/gluconeogenesis